Heme O biosynthesis in Nocardia tenerifensis

Class: Porphyrin-containing compound metabolism. Proteins placed by automatic annotation (unreviewed entries).

Sub-pathway: heme O from protoheme
Step 1 of 1: heme o synthase (EC 2.5.1.141). Genes: ctaB (DFR70_12834, A0A318KAD2)
  heme b + (2E,6E)-farnesyl diphosphate + H2O = Fe(II)-heme o + diphosphate [RHEA:28070]
